Lipid metabolism > glycerolipid biosynthesis > phosphatidylethanolamine
Coffea canephora, MapMan bin assignment (PLAZA 5.0)

Identifier: 5.2.4
Parent bin: Lipid metabolism > glycerolipid biosynthesis
Child terms with annotated genes: Lipid metabolism > glycerolipid biosynthesis > phosphatidylethanolamine > CDP-ethanolamine pathway (5); Lipid metabolism > glycerolipid biosynthesis > phosphatidylethanolamine > extramitochondrial phosphatidylserine decarboxylation pathway (2); Lipid metabolism > glycerolipid biosynthesis > phosphatidylethanolamine > mitochondrial phosphatidylserine decarboxylation pathway (7); Lipid metabolism > glycerolipid biosynthesis > phosphatidylethanolamine > lyso-phosphatidylethanolamine acyltransferase (LPEAT) (2)

Lipid metabolism > glycerolipid biosynthesis > phosphatidylethanolamine > CDP-ethanolamine pathway (5):
- Cc10_g14560
- Cc11_g11100
- Cc06_g08690
- Cc06_g00040
- Cc00_g16160

Lipid metabolism > glycerolipid biosynthesis > phosphatidylethanolamine > extramitochondrial phosphatidylserine decarboxylation pathway (2):
Cc02_g21930, Cc02_g21940

Lipid metabolism > glycerolipid biosynthesis > phosphatidylethanolamine > mitochondrial phosphatidylserine decarboxylation pathway (7):
Cc08_g12250, Cc01_g01980, Cc07_g15670, Cc01_g07180, Cc08_g11030, Cc07_g15680, Cc10_g09660

Lipid metabolism > glycerolipid biosynthesis > phosphatidylethanolamine > lyso-phosphatidylethanolamine acyltransferase (LPEAT) (2):
- Cc02_g37010
- Cc10_g03240
